EMBL GEMs Acinetobacter brisouii CIP 110357: Folate Metabolism
Organism: Acinetobacter brisouii CIP 110357
12 reactions and 13 genes.
The model file names no subsystems; reactions are grouped by the subsystem or pathway that their identifiers have in BiGG, VMH, KEGG or MetaCyc, so a group may be only a fragment of its pathway.

reaction | equation | compartment | EC | gene rule | PMID
GCALDD: Glycolaldehyde dehydrogenase | Glycolaldehyde + H2O + NAD+ -> Glycolate + 2 H+ + NADH | cytosol | 1.2.1.21 | P255_RS13325 or P255_RS14095 | -
HPPK: 2-amino-4-hydroxy-6-hydroxymethyldihydropteridine diphosphokinase | ATP + 2 Amino 4 hydroxy 6 hydroxymethyl 7 8 dihydropteridine -> AMP + H+ + 2 Amino 4 hydroxy 6 hydroxymethyl 7 8 dihydropteridine diphosphate | cytosol | - | - | -
FOLD3: Dihydropteroate synthase | 4-Aminobenzoate + 2 Amino 4 hydroxy 6 hydroxymethyl 7 8 dihydropteridine diphosphate -> Dihydropteroate + Diphosphate | cytosol | 2.5.1.15 | folP | -
DHFOR2: Dihydrofolate reductase | 7,8-Dihydrofolate + NADP+ <-> NADPH + Folate | cytosol | - | P255_RS02340 | -
FOLR2: Folate reductase | NADPH + Folate -> 7,8-Dihydrofolate + NADP+ | cytosol | 1.5.1.3 | P255_RS02340 | -
FOMETRi: Aminomethyltransferase | 5-Formyltetrahydrofolate + H+ -> H2O + 5,10-Methenyltetrahydrofolate | cytosol | 2.1.2.10 | P255_RS04105 | -
MTHFC: Methenyltetrahydrofolate cyclohydrolase | H2O + 5,10-Methenyltetrahydrofolate <-> 10-Formyltetrahydrofolate + H+ | cytosol | 3.5.4.9 | folD or folD | -
FTHFD: Formyltetrahydrofolate deformylase | 10-Formyltetrahydrofolate + H2O -> Formate + H+ + 5,6,7,8-Tetrahydrofolate | cytosol | 3.5.1.10 | purU or purU | -
GLYCL: Glycine Cleavage System | Glycine + NAD+ + 5,6,7,8-Tetrahydrofolate -> CO2 + 5,10-Methylenetetrahydrofolate + NADH + Ammonium | cytosol | 2.1.2.10 | gcvT and gcvH and gcvP and lpdA | -
MTHFD: Methylenetetrahydrofolate dehydrogenase (NADP) | 5,10-Methylenetetrahydrofolate + NADP+ <-> 5,10-Methenyltetrahydrofolate + NADPH | cytosol | 1.5.1.5 | folD or folD | -
THFAT: Tetrahydrofolate aminomethyltransferase | H2O + 5,10-Methenyltetrahydrofolate -> 5-Formyltetrahydrofolate + H+ | cytosol | 2.1.2.10 | glyA | -
MTHFR3: 5 10 methylenetetrahydrofolatereductase  NADPH | 2 H+ + 5,10-Methylenetetrahydrofolate + NADPH -> 5-Methyltetrahydrofolate + NADP+ | cytosol | 1.5.1.20 | metF | -